A KEGG organism pathway
Organism: Streptomyces graminofaciens (Prokaryotes > Bacteria > Actinomycetota > Streptomyces)
Genes are placed on KEGG's reference pathway by orthology. The organism may not use every step.

[Reaction sequence 1 (genes listed for only part of it)]
(1) L-Tyrosine <=> 3-(4-Hydroxyphenyl)pyruvate. L-Tyrosine + 2-Oxoglutarate <=> 3-(4-Hydroxyphenyl)pyruvate + L-Glutamate (R00734, EC 2.6.1.1, 2.6.1.9). Catalysed by aspartate aminotransferase: SGFS_037360, SGFS_071740; histidinol-phosphate aminotransferase: SGFS_016940, SGFS_059360, SGFS_084380, SGFS_085510, SGFS_088250.
(2) 3-(4-Hydroxyphenyl)pyruvate => Homogentisate. 3-(4-Hydroxyphenyl)pyruvate + Oxygen <=> Homogentisate + CO2 (R02521, EC 1.13.11.27). Catalysed by 4-hydroxyphenylpyruvate dioxygenase: SGFS_048480.
(3) Homogentisate => 4-Maleylacetoacetate. Homogentisate + Oxygen <=> 4-Maleylacetoacetate (R02519, EC 1.13.11.5). Catalysed by homogentisate 1,2-dioxygenase: SGFS_090260.
(4) 4-Maleylacetoacetate => 4-Fumarylacetoacetate. Reaction R03181. No gene is listed for this step.
(5) 4-Fumarylacetoacetate => Acetoacetate + Fumarate. Acetoacetate + Fumarate <=> 4-Fumarylacetoacetate + H2O (R01364, EC 3.7.1.2). Catalysed by fumarylacetoacetase: SGFS_070910.

[Reaction sequence 2 (genes listed for only part of it)]
(1) 3,4-Dihydroxyphenylacetate <=> 2-Hydroxy-5-carboxymethylmuconate semialdehyde. 3,4-Dihydroxyphenylacetate + Oxygen <=> 2-Hydroxy-5-carboxymethylmuconate semialdehyde (R03303, EC 1.13.11.15). Catalysed by 3,4-dihydroxyphenylacetate 2,3-dioxygenase: SGFS_101500.
(2) 2-Hydroxy-5-carboxymethylmuconate semialdehyde <=> 5-Carboxymethyl-2-hydroxymuconate. 2-Hydroxy-5-carboxymethylmuconate semialdehyde + NAD+ + H2O <=> 5-Carboxymethyl-2-hydroxymuconate + NADH + H+ (R04418, EC 1.2.1.60). Catalysed by 5-carboxymethyl-2-hydroxymuconic-semialdehyde dehydrogenase: SGFS_103700.
(3) 5-Carboxymethyl-2-hydroxymuconate <=> 5-Carboxy-2-oxohept-3-enedioate (R04379, EC 5.3.3.10). Catalysed by 5-carboxymethyl-2-hydroxymuconate isomerase: SGFS_083560.
(4) 5-Carboxy-2-oxohept-3-enedioate => 2-Hydroxyhepta-2,4-dienedioate. Reaction R04380. No gene is listed for this step.
(5) 2-Hydroxyhepta-2,4-dienedioate <=> 2-Oxohept-3-enedioate. Reaction R04134. No gene is listed for this step.

[Further reactions]
- Tyramine => 4-Hydroxyphenylacetaldehyde. Tyramine + H2O + Oxygen <=> 4-Hydroxyphenylacetaldehyde + Ammonia + Hydrogen peroxide (R02382, EC 1.4.3.4). Catalysed by monoamine oxidase: SGFS_100330, SGFS_017310, SGFS_062990.
- 2,5-Dihydroxybenzoate => Maleylpyruvate. 2,5-Dihydroxybenzoate + Oxygen <=> Maleylpyruvate (R02656, EC 1.13.11.4). Catalysed by gentisate 1,2-dioxygenase: SGFS_023470.
- Maleylpyruvate <=> 3-Fumarylpyruvate (R03868, EC 5.2.1.4). Catalysed by maleylpyruvate isomerase: SGFS_096200, SGFS_023490, SGFS_086960.
- 3-Fumarylpyruvate => Pyruvate + Fumarate. 3-Fumarylpyruvate + H2O <=> Fumarate + Pyruvate (R01085, EC 3.7.1.5). Catalysed by acylpyruvate hydrolase: SGFS_023480, SGFS_023910, SGFS_063060.
- 4-Hydroxyphenylacetate => 3,4-Dihydroxyphenylacetate. 4-Hydroxyphenylacetate + Oxygen + NADH + H+ <=> 3,4-Dihydroxyphenylacetate + NAD+ + H2O (R02698, EC 1.14.14.9). Catalysed by 4-hydroxyphenylacetate 3-monooxygenase: SGFS_103730.
- 4-Hydroxyphenylacetaldehyde => 4-Hydroxyphenylethanol. 4-Hydroxyphenylethanol + NAD+ <=> 4-Hydroxyphenylacetaldehyde + NADH + H+ (R04304, EC 1.1.1.90). Catalysed by aryl-alcohol dehydrogenase: SGFS_000910, SGFS_101340.
- 2-Hydroxyhepta-2,4-dienedioate => 2,4-Dihydroxyhept-2-enedioate. 2-Hydroxyhepta-2,4-dienedioate + H2O <=> 2,4-Dihydroxyhept-2-enedioate (R06897, EC 4.2.1.-). Catalysed by 2-oxo-hept-3-ene-1,7-dioate hydratase: SGFS_022190, SGFS_023400.
- 2,4-Dihydroxyhept-2-enedioate => Succinate semialdehyde. Succinate semialdehyde + Pyruvate <=> 2,4-Dihydroxyhept-2-enedioate (R01647, EC 4.1.2.52). Catalysed by 4-hydroxy-2-oxoheptanedioate aldolase: SGFS_097700, SGFS_022180, SGFS_023390.
- Succinate semialdehyde => Succinate. Succinate semialdehyde + NAD+ + H2O <=> Succinate + NADH + H+ (R00713, EC 1.2.1.16). Catalysed by succinate-semialdehyde dehydrogenase / glutarate-semialdehyde dehydrogenase: SGFS_095780, SGFS_098830, SGFS_003000, SGFS_069810, SGFS_072980.
- Succinate semialdehyde => Succinate. Succinate semialdehyde + NADP+ + H2O <=> Succinate + NADPH + H+ (R00714, EC 1.2.1.16, 1.2.1.79). Catalysed by succinate-semialdehyde dehydrogenase / glutarate-semialdehyde dehydrogenase: SGFS_095780, SGFS_098830, SGFS_003000, SGFS_069810, SGFS_072980.
- 2-Oxohept-3-enedioate => 2,4-Dihydroxyhept-2-enedioate. 2-Oxohept-3-enedioate + H2O <=> 2,4-Dihydroxyhept-2-enedioate (R04132, EC 4.2.1.-). Catalysed by 2-oxo-hept-3-ene-1,7-dioate hydratase: SGFS_022190, SGFS_023400.
- Dopamine => 3,4-Dihydroxyphenylacetaldehyde. Dopamine + H2O + Oxygen <=> 3,4-Dihydroxyphenylacetaldehyde + Ammonia + Hydrogen peroxide (R04300, EC 1.4.3.4). Catalysed by monoamine oxidase: SGFS_100330, SGFS_017310, SGFS_062990.
- 3-Methoxytyramine => 3-Methoxy-4-hydroxyphenylacetaldehyde. 3-Methoxytyramine + H2O + Oxygen <=> 3-Methoxy-4-hydroxyphenylacetaldehyde + Hydrogen peroxide + Ammonia (R04890, EC 1.4.3.4). Catalysed by monoamine oxidase: SGFS_100330, SGFS_017310, SGFS_062990.
- L-Noradrenaline => 3,4-Dihydroxymandelaldehyde. L-Noradrenaline + H2O + Oxygen <=> 3,4-Dihydroxymandelaldehyde + Ammonia + Hydrogen peroxide (R02532, EC 1.4.3.4). Catalysed by monoamine oxidase: SGFS_100330, SGFS_017310, SGFS_062990.
- L-Normetanephrine => 3-Methoxy-4-hydroxyphenylglycolaldehyde. L-Normetanephrine + H2O + Oxygen <=> 3-Methoxy-4-hydroxyphenylglycolaldehyde + Ammonia + Hydrogen peroxide (R04893, EC 1.4.3.4). Catalysed by monoamine oxidase: SGFS_100330, SGFS_017310, SGFS_062990.
- L-Adrenaline => 3,4-Dihydroxymandelaldehyde. L-Adrenaline + H2O + Oxygen <=> 3,4-Dihydroxymandelaldehyde + Methylamine + Hydrogen peroxide (R02919, EC 1.4.3.4). Catalysed by monoamine oxidase: SGFS_100330, SGFS_017310, SGFS_062990.
- L-Metanephrine => 3-Methoxy-4-hydroxyphenylglycolaldehyde. L-Metanephrine + H2O + Oxygen <=> 3-Methoxy-4-hydroxyphenylglycolaldehyde + Hydrogen peroxide + Methylamine (R04894, EC 1.4.3.4). Catalysed by monoamine oxidase: SGFS_100330, SGFS_017310, SGFS_062990.
- 3-Hydroxyphenylacetate => 3,4-Dihydroxyphenylacetate. 3-Hydroxyphenylacetate + Oxygen + NADH + H+ <=> 3,4-Dihydroxyphenylacetate + NAD+ + H2O (R03299, EC 1.14.14.9). Catalysed by 4-hydroxyphenylacetate 3-monooxygenase: SGFS_103730.
- 3,4-Dihydroxyphenylethyleneglycol <=> 3,4-Dihydroxymandelaldehyde. 3,4-Dihydroxyphenylethyleneglycol + NAD+ <=> 3,4-Dihydroxymandelaldehyde + NADH + H+ (R04880, EC 1.1.1.1). Catalysed by S-(hydroxymethyl)glutathione dehydrogenase / alcohol dehydrogenase: SGFS_090360, SGFS_081470; alcohol dehydrogenase, propanol-preferring: SGFS_014770, SGFS_016820.

The pathway described above: Tyrosine metabolism - Streptomyces graminofaciens
KEGG pathway sgrf00350
Class: Metabolism > Amino acid metabolism
